Organism: Trichoderma reesei QM6a. Proteins placed by automatic annotation (unreviewed entries).

Sub-pathway: L-glutamate from 2-oxoglutarate and L-glutamine (NAD(+) route)
Step 1 of 1: glutamate synthase (NADH) (EC 1.4.1.14). Genes: glt1 (TRIREDRAFT_122287, G0RL51)
  2 L-glutamate + NAD(+) = L-glutamine + 2-oxoglutarate + NADH + H(+) [RHEA:13753]

Pathway: L-glutamate biosynthesis via GLT pathway (amino-acid biosynthesis) in Trichoderma reesei QM6a.
